AGORA2 Eggerthella lenta DSM 15644: Urea cycle
Organism: Eggerthella lenta DSM 15644
6 reactions and 18 genes.

reaction | equation | compartment | EC | gene rule | PMID
N-acetylglutamate synthase | Acetyl-CoA + L-glutamate → N-acetyl-L-glutamate(2-) + CoA + H+ | cytosol | 2.3.1.1 | Eggerthella_lenta_DSM15644.CDS.1328_CDS or Eggerthella_lenta_DSM15644.CDS.1920 or Eggerthella_lenta_DSM15644.CDS.1328 or Eggerthella_lenta_DSM15644.CDS.1920_CDS | -
N-acetyl-g-glutamyl-phosphate reductase | 2-acetamido-5-oxopentanoate + NADP+ + phosphate ⇌ N-acetyl-L-gamma-glutamyl phosphate(3-) + H+ + NADPH | cytosol | 1.2.1.38 | Eggerthella_lenta_DSM15644.CDS.1327 or Eggerthella_lenta_DSM15644.CDS.1327_CDS | -
L-Glutamate 5-Semialdehyde Dehydratase (Spontaneous) | L-Glutamate 5-semialdehyde → 1-Pyrroline-5-carboxylate + H2O + H+ | cytosol | - | - | -
Glycine Amidinotransferase, Cytosolic | L-arginine + Glycine ⇌ guanidinoacetic acid + Ornithine | cytosol | 2.1.4.1 | Eggerthella_lenta_DSM15644.CDS.2587 or Eggerthella_lenta_DSM15644.CDS.2587_CDS | -
ornithine carbamoyltransferase | Carbamoyl phosphate + Ornithine ⇌ L-citrulline + H+ + phosphate | cytosol | 2.1.3.3 | Eggerthella_lenta_DSM15644.CDS.2859 or Eggerthella_lenta_DSM15644.CDS.420_CDS or Eggerthella_lenta_DSM15644.CDS.1239 or Eggerthella_lenta_DSM15644.CDS.1239_CDS or Eggerthella_lenta_DSM15644.CDS.2859_CDS or Eggerthella_lenta_DSM15644.CDS.420 | -
Ornithine Decarboxylase | H+ + Ornithine → CO2 + Putrescine | cytosol | 4.1.1.17 | Eggerthella_lenta_DSM15644.CDS.1681 or Eggerthella_lenta_DSM15644.CDS.1799 or Eggerthella_lenta_DSM15644.CDS.1799_CDS or Eggerthella_lenta_DSM15644.CDS.1681_CDS | -

Genes: Eggerthella_lenta_DSM15644.CDS.1328_CDS, Eggerthella_lenta_DSM15644.CDS.1920, Eggerthella_lenta_DSM15644.CDS.1328, Eggerthella_lenta_DSM15644.CDS.1920_CDS, Eggerthella_lenta_DSM15644.CDS.1327, Eggerthella_lenta_DSM15644.CDS.1327_CDS, Eggerthella_lenta_DSM15644.CDS.2587, Eggerthella_lenta_DSM15644.CDS.2587_CDS, Eggerthella_lenta_DSM15644.CDS.2859, Eggerthella_lenta_DSM15644.CDS.420_CDS, Eggerthella_lenta_DSM15644.CDS.1239, Eggerthella_lenta_DSM15644.CDS.1239_CDS, Eggerthella_lenta_DSM15644.CDS.2859_CDS, Eggerthella_lenta_DSM15644.CDS.420, Eggerthella_lenta_DSM15644.CDS.1681, Eggerthella_lenta_DSM15644.CDS.1799, Eggerthella_lenta_DSM15644.CDS.1799_CDS, Eggerthella_lenta_DSM15644.CDS.1681_CDS